Phytohormone action > ethylene > perception and signal transduction > receptor regulatory factor (TRP1)
Miscanthus sinensis, MapMan bin assignment (PLAZA 5.0)

Identifier: 11.5.2.3
Parent bin: Phytohormone action > ethylene > perception and signal transduction

Genes assigned to this bin (4):
Misin02G035900, Misin06G411800, Misin01G052100, Misin06G412100
